Pathway: Ascorbate and aldarate metabolism - Clostridium autoethanogenum
KEGG pathway cah00053
Organism: Clostridium autoethanogenum (Prokaryotes > Bacteria > Clostridia > Clostridium)
The steps and any description are KEGG's general ones. This genome's genes are matched to them by orthology.
Class: Metabolism > Carbohydrate metabolism

## Reactions
UDP-glucose => UDP-glucuronate. UDP-glucose + H2O + 2 NAD+ <=> UDP-glucuronate + 2 NADH + 2 H+ (R00286, EC 1.1.1.22). Catalysed by UDPglucose 6-dehydrogenase: CAETHG_4009.
L-Ribulose 5-phosphate <=> D-Xylulose 5-phosphate (R05850, EC 5.1.3.4). Catalysed by L-ribulose-5-phosphate 4-epimerase: CAETHG_2229.
D-Glucarate <=> 5-Dehydro-4-deoxy-D-glucarate. D-Glucarate <=> 5-Dehydro-4-deoxy-D-glucarate + H2O (R02752, EC 4.2.1.40). Catalysed by glucarate dehydratase: CAETHG_0817.
D-Glucarate <=> 2-Dehydro-3-deoxy-D-glucarate. D-Glucarate <=> 2-Dehydro-3-deoxy-D-glucarate + H2O (R08056, EC 4.2.1.40). Catalysed by glucarate dehydratase: CAETHG_0817.
